Cell division > cell cycle organisation > chromatin condensation > condensin I/II complex > condensin-I-specific components > component CAP-D2A
Marchantia polymorpha, MapMan bin assignment (MapMan store resource 538)

Identifier: 13.2.2.1.3.1
Parent bin: Cell division > cell cycle organisation > chromatin condensation > condensin I/II complex > condensin-I-specific components

Genes assigned to this bin (1):
- mapoly0022s0167
